5-phospho-alpha-D-ribose 1-diphosphate biosynthesis in Halopseudomonas litoralis

Class: Metabolic intermediate biosynthesis. Proteins placed by automatic annotation (unreviewed entries).

Sub-pathway: 5-phospho-alpha-D-ribose 1-diphosphate from D-ribose 5-phosphate (route I)
Step 1 of 1: ribose-phosphate diphosphokinase (EC 2.7.6.1). Genes: prs (SAMN05216198_0130, A0A1H1L7H1)
  D-ribose 5-phosphate + ATP = 5-phospho-alpha-D-ribose 1-diphosphate + AMP + H(+) [RHEA:15609]
